Organism: Serinibacter salmoneus. Proteins placed by automatic annotation (unreviewed entries).

Sub-pathway: AMP from IMP
Step 1 of 2: adenylosuccinate synthase (EC 6.3.4.4). Genes: purA (ATL40_2433, A0A2A9D273)
  IMP + L-aspartate + GTP = N(6)-(1,2-dicarboxyethyl)-AMP + GDP + phosphate + 2 H(+) [RHEA:15753]
Step 2 of 2: adenylosuccinate lyase (EC 4.3.2.2). Genes: ATL40_2691 (A0A2A9D3V6)
  (2S)-2-[5-amino-1-(5-phospho-beta-D-ribosyl)imidazole-4-carboxamido]succinate = 5-amino-1-(5-phospho-beta-D-ribosyl)imidazole-4-carboxamide + fumarate [RHEA:23920]
  N(6)-(1,2-dicarboxyethyl)-AMP = fumarate + AMP [RHEA:16853]

Pathway: AMP biosynthesis via de novo pathway (purine metabolism) in Serinibacter salmoneus.
